Malonyl-CoA biosynthesis in Jaminaea rosea

Class: Lipid metabolism. Proteins placed by automatic annotation (unreviewed entries).

Sub-pathway: malonyl-CoA from acetyl-CoA
Step 1 of 1: biotin carboxylase (EC 6.3.4.14); acetyl-CoA carboxylase (EC 6.4.1.2). Genes: BDZ90DRAFT_278496 (A0A316UUW9)
  N(6)-biotinyl-L-lysyl-[protein] + hydrogencarbonate + ATP = N(6)-carboxybiotinyl-L-lysyl-[protein] + ADP + phosphate + H(+) [RHEA:13501]
  hydrogencarbonate + acetyl-CoA + ATP = malonyl-CoA + ADP + phosphate + H(+) [RHEA:11308]
